D-alanine biosynthesis in Methylophilales bacterium MBRS-H7

Class: Amino-acid biosynthesis. Proteins placed by automatic annotation (unreviewed entries).

Sub-pathway: D-alanine from L-alanine
Step 1 of 1: alanine racemase (EC 5.1.1.1). Genes: VI33_00420 (A0A0H4IXJ9)
  L-alanine = D-alanine [RHEA:20249]
